One subsystem of Hypericibacter-adhaerens (paromita98/RECONSTRUCTION-OF-GENOME-SCALE-METABOLIC-MODEL), a genome-scale metabolic model of Hypericibacter adhaerens: 9 reactions and 2 genes.

reaction | equation | compartment | EC | gene rule | PMID
L-proline:NAD+ 2-oxidoreductase | 2 H+ + NADH + 1-Pyrroline-2-carboxylate → NAD + L-Proline | cytosol | 1.5.1.49, 1.5.1.1 | - | -
L-proline:NADP+ 2-oxidoreductase | 2 H+ + NADPH + 1-Pyrroline-2-carboxylate → NADP + L-Proline | cytosol | 1.5.1.49, 1.5.1.1 | - | -
L-Pipecolate:NAD+ 2-oxidoreductase | NAD + L-Pipecolate → 2 H+ + NADH + delta1-Piperideine-2-carboxylate | cytosol | 1.5.1.49, 1.5.1.1 | - | -
L-Pipecolate:NADP+ 2-oxidoreductase | NADP + L-Pipecolate → 2 H+ + NADPH + delta1-Piperideine-2-carboxylate | cytosol | 1.5.1.49, 1.5.1.1 | - | -
L-Pipecolate:oxygen 1,6-oxidoreductase | O2 + L-Pipecolate → H+ + H2O2 + delta1-Piperideine-6-L-carboxylate | cytosol | 1.5.3.7 | - | -
L-2-Aminoadipate-6-semialdehyde:NAD(P)+ 6-oxidoreductase | PPi + alpha-Aminoadipoyl-C6-AMP → ATP + L-2-Aminoadipate | cytosol | 1.2.1.31 | NZ_CP042582_1_5031682_5033133 | -
L-2-Aminoadipate:2-oxoglutarate aminotransferase | 2-Oxoglutarate + L-2-Aminoadipate ⇌ L-Glutamate + 2-Oxoadipate | cytosol | 2.6.1.39 | NZ_CP042582_1_962494_961328 | -
L-2-Aminoadipate-6-semialdehyde:NAD+ 6-oxidoreductase | H2O + NAD + 2-Aminoadipate 6-semialdehyde ⇌ 2 H+ + NADH + L-2-Aminoadipate | cytosol | 1.2.1.31 | NZ_CP042582_1_5031682_5033133 | -
L-2-Aminoadipate-6-semialdehyde:NADP+ 6-oxidoreductase | H2O + NADP + 2-Aminoadipate 6-semialdehyde ⇌ 2 H+ + NADPH + L-2-Aminoadipate | cytosol | 1.2.1.31 | NZ_CP042582_1_5031682_5033133 | -

Genes: NZ_CP042582_1_962494_961328, NZ_CP042582_1_5031682_5033133

Subsystem: L-lysine degradation II (L-pipecolate pathway)